MapMan bin: Coenzyme metabolism > NAD/NADP biosynthesis > de-novo pathway
Species: Trochodendron aralioides
Database: MapMan bin assignment (PLAZA 5.0)
Identifier: 7.9.1
Parent bin: Coenzyme metabolism > NAD/NADP biosynthesis
Child terms with annotated genes: Coenzyme metabolism > NAD/NADP biosynthesis > de-novo pathway > aspartate oxidase (2); Coenzyme metabolism > NAD/NADP biosynthesis > de-novo pathway > quinolinate synthase (2); Coenzyme metabolism > NAD/NADP biosynthesis > de-novo pathway > quinolinate phosphoribosyl transferase (1)

Coenzyme metabolism > NAD/NADP biosynthesis > de-novo pathway > aspartate oxidase (2):
TAR371G0305 TAR629G2894

Coenzyme metabolism > NAD/NADP biosynthesis > de-novo pathway > quinolinate synthase (2):
TAR629G3010, TAR371G0697

Coenzyme metabolism > NAD/NADP biosynthesis > de-novo pathway > quinolinate phosphoribosyl transferase (1):
- TAR623G0220
